Organism: Ceratocystis platani. Proteins placed by automatic annotation (unreviewed entries).

Sub-pathway: 2-oxobutanoate from L-threonine
Step 1 of 1: threonine ammonia-lyase (EC 4.3.1.19). Genes: ILV1 (CFO_g2980, A0A0F8B3L4)
  L-threonine = 2-oxobutanoate + NH4(+) [RHEA:22108]

Sub-pathway: L-isoleucine from 2-oxobutanoate
Step 1 of 4: acetolactate synthase (EC 2.2.1.6). Genes: ILV2 (CFO_g5363, A0A0F8BJ49)
  2 pyruvate + H(+) = (2S)-2-acetolactate + CO2 [RHEA:25249]
Step 3 of 4: dihydroxy-acid dehydratase (EC 4.2.1.9). Genes: ILV3 (CFO_g3427, A0A0F8CU15)
  (2R)-2,3-dihydroxy-3-methylbutanoate = 3-methyl-2-oxobutanoate + H2O [RHEA:24809]
  (2R,3R)-2,3-dihydroxy-3-methylpentanoate = (S)-3-methyl-2-oxopentanoate + H2O [RHEA:27694]
Step 3 of 4: dihydroxy-acid dehydratase (EC 4.2.1.9). Genes: CFO_g4588 (A0A0F8B0S0)
  (2R,3R)-2,3-dihydroxy-3-methylpentanoate = (S)-3-methyl-2-oxopentanoate + H2O [RHEA:27694]
  (2R)-2,3-dihydroxy-3-methylbutanoate = 3-methyl-2-oxobutanoate + H2O [RHEA:24809]

Not placed at a step:
Other members. Genes: ILV6 (CFO_g4791, A0A0F8B0D5), ilv-2 (CFO_g1669, A0A0F8DJ74)

Pathway: L-isoleucine biosynthesis (amino-acid biosynthesis) in Ceratocystis platani.
